adenine and adenosine salvage II

Organism: Olea europaea var. sylvestris
Source: Oeuropaea_sylvestrisCyc enzyme list, placed on PMN pathways by enzyme name (computationally predicted pathway/genome database)

Reactions in order:
1. H2O + adenosine => D-ribofuranose + adenine (EC 3.2.2.7; ADENOSINE-NUCLEOSIDASE-RXN)
   enzyme: adenosine nucleosidase, encoded by Oeu022236.1, Oeu022238.1, Oeu022237.1, Oeu022235.1
2. adenine + 5-phospho-α-D-ribose 1-diphosphate => AMP + diphosphate (EC 2.4.2.7; ADENPRIBOSYLTRAN-RXN)
   enzyme: adenine phosphoribosyltransferase, encoded by Oeu060115.1, Oeu029334.1, Oeu026499.3, Oeu027842.3, Oeu050874.1, Oeu022283.1

Genes (10): Oeu022236.1, Oeu022238.1, Oeu022237.1, Oeu022235.1, Oeu060115.1, Oeu029334.1, Oeu026499.3, Oeu027842.3, Oeu050874.1, Oeu022283.1

Identifier: PWY-6605
Synonyms: adenosine nucleosides salvage II
Pathway class: Adenine and Adenosine Salvage
Linked pathways: adenosine -> adenosine nucleotides degradation II
Evidence in the reference record: experimental

Summary (from the reference record of this pathway):
Adenosine nucleotides can be synthesized de novo. In that route AMP (AMP) is synthesized via inosine-5'-phosphate (IMP) and adenylo-succinate, which is converted to AMP by the action of adenylosuccinate lyase (see adenosine nucleotides de novo biosynthesis). Note that the free base adenine or the ribonucleoside adenosine are not produced via the de novo pathway. Many organisms can also recycle adenosine nucleotides by a combination of degradation and salvage pathways. The degradation pathways are responsible for the conversion of the nucleotides to the nucleoside (adenosine) and free base form (adenine), and further degradation to compounds that can be catabolized to basic building blocks (for example, see adenosine nucleotides degradation II). The pathway described here is found in both prokaryotic and eukaryotic organisms. In it the purine nucleoside is first hydrolyzed to ribose and an adenine base by nucleoside hydrolases. The bases are then converted to the mononucleotide form AMP by adenine-guanine phosphoribosyltransferase, which utilizes 5-phospho-α-D-ribose 1-diphosphate. The pathway has been described in both prokaryotes [PMID 4328693, 11027694] and green plants [PMID 861230, 12010467]. Other routes from adenosine to AMP are described in adenine and adenosine salvage I and adenine and adenosine salvage VI.
